Lipoprotein biosynthesis (signal peptide cleavage) in Marinobacterium marinum

Class: Protein modification. Proteins placed by automatic annotation (unreviewed entries).

Other members. Genes: lspA (H1S06_01880, A0A7W2ABI3)
